A KEGG organism pathway
Organism: Rhopilema esculentum (Eukaryotes > Animals > other Eumetazoa > Cnidarians)
Genes are placed on KEGG's reference pathway by orthology. The organism may not use every step.
Only part of this genome's gene assignments is listed here.

Reaction sequence 1 (genes listed for only part of it)
1. D-Glucose 1-phosphate => UDP-glucose. UTP + D-Glucose 1-phosphate <=> Diphosphate + UDP-glucose (R00289, EC 2.7.7.9). Catalysed by UTP--glucose-1-phosphate uridylyltransferase: 135689138.
2. UDP-glucose => Amylose. UDP-glucose + Amylose <=> UDP + Amylose (R00292, EC 2.4.1.11). Catalysed by glycogen synthase: 135690201; glycogenin: 135684158, 135684162, 135688558.
3. From the substrate of step 1: D-Glucose 1-phosphate => ADP-glucose. Reaction R00948.
4. ADP-glucose => Amylose. Reaction R02421.
5. Amylose <=> Starch (R02110, EC 2.4.1.18). Catalysed by 1,4-alpha-glucan branching enzyme: 135680781.

Reaction sequence 2
1. Starch => D-Glucose 1-phosphate. Starch + Orthophosphate <=> Amylose + D-Glucose 1-phosphate (R02111, EC 2.4.1.1). Catalysed by glycogen phosphorylase: 135686844; glycogen debranching enzyme: 135695181.
2. D-Glucose 1-phosphate <=> D-Glucose 6-phosphate (R08639, EC 5.4.2.2). Catalysed by phosphoglucomutase: 135695086.

Further reactions
D-Glucose => D-Glucose 6-phosphate. ATP + D-Glucose <=> ADP + D-Glucose 6-phosphate (R00299, EC 2.7.1.1). Catalysed by hexokinase: 135695943.
D-Glucose 6-phosphate => D-Glucose. D-Glucose 6-phosphate + H2O <=> D-Glucose + Orthophosphate (R00303, EC 3.1.3.9). Catalysed by glucose-6-phosphatase: 135690738.
alpha,alpha-Trehalose => D-Glucose. alpha,alpha-Trehalose + H2O <=> 2 D-Glucose (R00010, EC 3.2.1.28). Catalysed by alpha,alpha-trehalase: 135686342.
D-Glucose 6-phosphate <=> D-Fructose 6-phosphate (R00771, EC 5.3.1.9). Catalysed by glucose-6-phosphate isomerase: 135691129.
Cellulose => Cellodextrin. Cellulose + H2O <=> Cellulose + Cellodextrin (R11307, EC 3.2.1.4). Catalysed by endoglucanase: 135686911.
Cellodextrin <=> Cellobiose (R11308, EC 3.2.1.4). Catalysed by endoglucanase: 135686911.
Maltose => D-Glucose. Maltose + H2O <=> 2 D-Glucose (R00028, EC 3.2.1.20). Catalysed by alpha-glucosidase: 135691544, 135696330; lysosomal alpha-glucosidase: 135689641.
UDP-glucose => D-Glucose 1-phosphate. UDP-glucose + H2O <=> UMP + D-Glucose 1-phosphate (R00287, EC 3.6.1.9). Catalysed by ectonucleotide pyrophosphatase/phosphodiesterase family member 1/3: 135687033.
Sucrose => D-Glucose + D-Fructose. Sucrose + H2O <=> D-Fructose + D-Glucose (R00801, EC 3.2.1.20). Catalysed by alpha-glucosidase: 135691544, 135696330; lysosomal alpha-glucosidase: 135689641.
D-Fructose => D-Fructose 6-phosphate. ATP + D-Fructose <=> ADP + D-Fructose 6-phosphate (R00760, EC 2.7.1.1). Catalysed by hexokinase: 135695943.

Other genes on the map
135686486: phosphopentomutase-like [K15779; EC 5.4.2.2, 5.4.2.7]

The pathway described above: Starch and sucrose metabolism - Rhopilema esculentum
KEGG pathway res00500
Class: Metabolism > Carbohydrate metabolism

Modules complete in this genome
Glycogen degradation, glycogen => glucose-6P (M00855)
Glycogen biosynthesis, glucose-1P => glycogen/starch (M00854)
